Carbohydrate metabolism > oxidative pentose phosphate pathway
Helianthus annuus, MapMan bin assignment (PLAZA 5.0)

Identifier: 3.9
Parent bin: Carbohydrate metabolism
Child terms with annotated genes: Carbohydrate metabolism > oxidative pentose phosphate pathway > oxidative phase (18); Carbohydrate metabolism > oxidative pentose phosphate pathway > non-oxidative phase (13)

Carbohydrate metabolism > oxidative pentose phosphate pathway > oxidative phase (18):
HanXRQChr02g0046381, HanXRQChr02g0052871, HanXRQChr03g0062851, HanXRQChr03g0062861, HanXRQChr03g0063041, HanXRQChr03g0063051, HanXRQChr04g0126561, HanXRQChr07g0200101, HanXRQChr08g0212031, HanXRQChr08g0225691, HanXRQChr11g0328021, HanXRQChr12g0363171, HanXRQChr14g0447981, HanXRQChr15g0475151, HanXRQChr15g0487071, HanXRQChr17g0549541, HanXRQChr17g0568401, HanXRQChr17g0568901

Carbohydrate metabolism > oxidative pentose phosphate pathway > non-oxidative phase (13):
- HanXRQChr01g0003571
- HanXRQChr04g0122721
- HanXRQChr06g0175161
- HanXRQChr06g0175171
- HanXRQChr08g0212591
- HanXRQChr08g0223551
- HanXRQChr09g0256131
- HanXRQChr10g0294971
- HanXRQChr12g0366161
- HanXRQChr15g0477321
- HanXRQChr15g0488591
- HanXRQChr16g0532531
- HanXRQChr17g0540381
